Methane metabolism in Latilactobacillus sakei subsp. sakei 23K
Subsystem of KBase model GCF_000026065.1, a genome-scale metabolic model of Latilactobacillus sakei subsp. sakei 23K. It holds 3 reactions and 3 genes.
The model file names no subsystems; reactions are grouped by the subsystem or pathway that their identifiers have in BiGG, VMH, KEGG or MetaCyc, so a group may be only a fragment of its pathway.

1. ATP:D-fructose-6-phosphate 1-phosphotransferase, EC 2.7.1.11
   ATP + D-fructose-6-phosphate <=> ADP + H+ + D-fructose-1,6-bisphosphate  (cytosol)
   Genes: LCA_RS05160

2. D-Fructose-1,6-bisphosphate 1-phosphohydrolase, EC 3.1.3.11
   H2O + D-fructose-1,6-bisphosphate => Phosphate + D-fructose-6-phosphate  (cytosol)
   Genes: LCA_RS08840

3. D-fructose-1,6-bisphosphate D-glyceraldehyde-3-phosphate-lyase (glycerone-phosphate-forming), EC 4.1.2.13
   D-fructose-1,6-bisphosphate <=> Glycerone-phosphate + Glyceraldehyde3-phosphate  (cytosol)
   Genes: LCA_RS07590

Genes: LCA_RS05160, LCA_RS08840, LCA_RS07590